A KEGG organism pathway
Organism: Kingella kingae (Prokaryotes > Bacteria > Betaproteobacteria > Kingella)
Derived from the reference map by orthology, which does not show that the pathway is active here.
Only part of this genome's gene assignments is listed here.

Reactions:
  L-Tyrosine <=> 3-(4-Hydroxyphenyl)pyruvate. L-Tyrosine + 2-Oxoglutarate <=> 3-(4-Hydroxyphenyl)pyruvate + L-Glutamate (R00734, EC 2.6.1.1, 2.6.1.57, 2.6.1.9). Catalysed by aspartate aminotransferase: aspC (KKKWG1_0453); histidinol-phosphate aminotransferase: hisC (KKKWG1_1220); aromatic-amino-acid transaminase: tyrB (KKKWG1_0120).
  4-Hydroxyphenylacetate => 3,4-Dihydroxyphenylacetate. 4-Hydroxyphenylacetate + Oxygen + NADH + H+ <=> 3,4-Dihydroxyphenylacetate + NAD+ + H2O (R02698, EC 1.14.14.9). Catalysed by flavin reductase (NADH): hpaC (KKKWG1_0413).
  3-Hydroxyphenylacetate => 3,4-Dihydroxyphenylacetate. 3-Hydroxyphenylacetate + Oxygen + NADH + H+ <=> 3,4-Dihydroxyphenylacetate + NAD+ + H2O (R03299, EC 1.14.14.9). Catalysed by flavin reductase (NADH): hpaC.

Name of this pathway: Tyrosine metabolism - Kingella kingae
KEGG pathway kki00350
Class: Metabolism > Amino acid metabolism
